Transport, extracellular in Bacillus cereus FORC 005 (part 2 of 2)
Subsystem of AGORA2 Bacillus cereus FORC 005, a genome-scale metabolic model of Bacillus cereus FORC 005, version 2.01. It holds 176 reactions and 196 genes.

86. Glycerol Transport via Channel (GLYCt)
   Glycerol [cytosol] ⇌ Glycerol [extracellular space]
   Genes: Bacillus_cereus_FORC_005__.RAST.CDS.945

87. Glycyl-L-glutamine transport via ABC system (GLYGLNabc)
   ATP [cytosol] + Glycyl-L-glutamine [extracellular space] + H2O [cytosol] → ADP [cytosol] + Glycyl-L-glutamine [cytosol] + H+ [cytosol] + phosphate [cytosol]
   Genes: (Bacillus_cereus_FORC_005__.RAST.CDS.1117 or Bacillus_cereus_FORC_005__.RAST.CDS.180 or Bacillus_cereus_FORC_005__.RAST.CDS.219 or Bacillus_cereus_FORC_005__.RAST.CDS.833) or (Bacillus_cereus_FORC_005__.RAST.CDS.2193 or Bacillus_cereus_FORC_005__.RAST.CDS.2302 or Bacillus_cereus_FORC_005__.RAST.CDS.217 or Bacillus_cereus_FORC_005__.RAST.CDS.742 or Bacillus_cereus_FORC_005__.RAST.CDS.178 or Bacillus_cereus_FORC_005__.RAST.CDS.1115 or Bacillus_cereus_FORC_005__.RAST.CDS.831) or (Bacillus_cereus_FORC_005__.RAST.CDS.832 or Bacillus_cereus_FORC_005__.RAST.CDS.1116 or Bacillus_cereus_FORC_005__.RAST.CDS.179 or Bacillus_cereus_FORC_005__.RAST.CDS.218) or (Bacillus_cereus_FORC_005__.RAST.CDS.215 or Bacillus_cereus_FORC_005__.RAST.CDS.829 or Bacillus_cereus_FORC_005__.RAST.CDS.181 or Bacillus_cereus_FORC_005__.RAST.CDS.1119 or Bacillus_cereus_FORC_005__.RAST.CDS.2822 or Bacillus_cereus_FORC_005__.RAST.CDS.780 or Bacillus_cereus_FORC_005__.RAST.CDS.186 or Bacillus_cereus_FORC_005__.RAST.CDS.3549 or Bacillus_cereus_FORC_005__.RAST.CDS.2857 or Bacillus_cereus_FORC_005__.RAST.CDS.1815 or Bacillus_cereus_FORC_005__.RAST.CDS.187 or Bacillus_cereus_FORC_005__.RAST.CDS.3550 or Bacillus_cereus_FORC_005__.RAST.CDS.3551 or Bacillus_cereus_FORC_005__.RAST.CDS.1113 or Bacillus_cereus_FORC_005__.RAST.CDS.1982)

88. Glycyl-L-glutamate transport via ABC system (GLYGLUabc)
   ATP [cytosol] + Glycyl-L-glutamate [extracellular space] + H2O [cytosol] → ADP [cytosol] + Glycyl-L-glutamate [cytosol] + H+ [cytosol] + phosphate [cytosol]
   Genes: (Bacillus_cereus_FORC_005__.RAST.CDS.219 or Bacillus_cereus_FORC_005__.RAST.CDS.180 or Bacillus_cereus_FORC_005__.RAST.CDS.833 or Bacillus_cereus_FORC_005__.RAST.CDS.1117) or (Bacillus_cereus_FORC_005__.RAST.CDS.2302 or Bacillus_cereus_FORC_005__.RAST.CDS.217 or Bacillus_cereus_FORC_005__.RAST.CDS.2193 or Bacillus_cereus_FORC_005__.RAST.CDS.831 or Bacillus_cereus_FORC_005__.RAST.CDS.742 or Bacillus_cereus_FORC_005__.RAST.CDS.178 or Bacillus_cereus_FORC_005__.RAST.CDS.1115) or (Bacillus_cereus_FORC_005__.RAST.CDS.179 or Bacillus_cereus_FORC_005__.RAST.CDS.218 or Bacillus_cereus_FORC_005__.RAST.CDS.832 or Bacillus_cereus_FORC_005__.RAST.CDS.1116) or (Bacillus_cereus_FORC_005__.RAST.CDS.780 or Bacillus_cereus_FORC_005__.RAST.CDS.186 or Bacillus_cereus_FORC_005__.RAST.CDS.3549 or Bacillus_cereus_FORC_005__.RAST.CDS.2857 or Bacillus_cereus_FORC_005__.RAST.CDS.187 or Bacillus_cereus_FORC_005__.RAST.CDS.1815 or Bacillus_cereus_FORC_005__.RAST.CDS.215 or Bacillus_cereus_FORC_005__.RAST.CDS.829 or Bacillus_cereus_FORC_005__.RAST.CDS.181 or Bacillus_cereus_FORC_005__.RAST.CDS.2822 or Bacillus_cereus_FORC_005__.RAST.CDS.1119 or Bacillus_cereus_FORC_005__.RAST.CDS.3550 or Bacillus_cereus_FORC_005__.RAST.CDS.3551 or Bacillus_cereus_FORC_005__.RAST.CDS.1113 or Bacillus_cereus_FORC_005__.RAST.CDS.1982)

89. Transport of Glycylleucine by the Apical Pept1 Amino Acid Transporters (GLYLEUPEPT1tc)
   Glycylleucine [extracellular space] + H+ [extracellular space] → Glycylleucine [cytosol] + H+ [cytosol]
   Genes: (Bacillus_cereus_FORC_005__.RAST.CDS.1117 or Bacillus_cereus_FORC_005__.RAST.CDS.833 or Bacillus_cereus_FORC_005__.RAST.CDS.219 or Bacillus_cereus_FORC_005__.RAST.CDS.180) or (Bacillus_cereus_FORC_005__.RAST.CDS.831 or Bacillus_cereus_FORC_005__.RAST.CDS.178 or Bacillus_cereus_FORC_005__.RAST.CDS.1115 or Bacillus_cereus_FORC_005__.RAST.CDS.742 or Bacillus_cereus_FORC_005__.RAST.CDS.2302 or Bacillus_cereus_FORC_005__.RAST.CDS.217 or Bacillus_cereus_FORC_005__.RAST.CDS.2193) or (Bacillus_cereus_FORC_005__.RAST.CDS.218 or Bacillus_cereus_FORC_005__.RAST.CDS.179 or Bacillus_cereus_FORC_005__.RAST.CDS.1116 or Bacillus_cereus_FORC_005__.RAST.CDS.832) or (Bacillus_cereus_FORC_005__.RAST.CDS.1119 or Bacillus_cereus_FORC_005__.RAST.CDS.2822 or Bacillus_cereus_FORC_005__.RAST.CDS.215 or Bacillus_cereus_FORC_005__.RAST.CDS.829 or Bacillus_cereus_FORC_005__.RAST.CDS.181 or Bacillus_cereus_FORC_005__.RAST.CDS.187 or Bacillus_cereus_FORC_005__.RAST.CDS.1815 or Bacillus_cereus_FORC_005__.RAST.CDS.780 or Bacillus_cereus_FORC_005__.RAST.CDS.3549 or Bacillus_cereus_FORC_005__.RAST.CDS.2857 or Bacillus_cereus_FORC_005__.RAST.CDS.186 or Bacillus_cereus_FORC_005__.RAST.CDS.1113 or Bacillus_cereus_FORC_005__.RAST.CDS.3551 or Bacillus_cereus_FORC_005__.RAST.CDS.1982 or Bacillus_cereus_FORC_005__.RAST.CDS.3550)

90. Glycyl-L-methionine transport via ABC system (GLYMETabc)
   ATP [cytosol] + Glycyl-L-methionine [extracellular space] + H2O [cytosol] → ADP [cytosol] + Glycyl-L-methionine [cytosol] + H+ [cytosol] + phosphate [cytosol]
   Genes: (Bacillus_cereus_FORC_005__.RAST.CDS.1117 or Bacillus_cereus_FORC_005__.RAST.CDS.180 or Bacillus_cereus_FORC_005__.RAST.CDS.219 or Bacillus_cereus_FORC_005__.RAST.CDS.833) or (Bacillus_cereus_FORC_005__.RAST.CDS.2193 or Bacillus_cereus_FORC_005__.RAST.CDS.217 or Bacillus_cereus_FORC_005__.RAST.CDS.2302 or Bacillus_cereus_FORC_005__.RAST.CDS.742 or Bacillus_cereus_FORC_005__.RAST.CDS.178 or Bacillus_cereus_FORC_005__.RAST.CDS.1115 or Bacillus_cereus_FORC_005__.RAST.CDS.831) or (Bacillus_cereus_FORC_005__.RAST.CDS.1116 or Bacillus_cereus_FORC_005__.RAST.CDS.832 or Bacillus_cereus_FORC_005__.RAST.CDS.179 or Bacillus_cereus_FORC_005__.RAST.CDS.218) or (Bacillus_cereus_FORC_005__.RAST.CDS.2822 or Bacillus_cereus_FORC_005__.RAST.CDS.1119 or Bacillus_cereus_FORC_005__.RAST.CDS.215 or Bacillus_cereus_FORC_005__.RAST.CDS.181 or Bacillus_cereus_FORC_005__.RAST.CDS.829 or Bacillus_cereus_FORC_005__.RAST.CDS.1815 or Bacillus_cereus_FORC_005__.RAST.CDS.187 or Bacillus_cereus_FORC_005__.RAST.CDS.780 or Bacillus_cereus_FORC_005__.RAST.CDS.3549 or Bacillus_cereus_FORC_005__.RAST.CDS.186 or Bacillus_cereus_FORC_005__.RAST.CDS.2857 or Bacillus_cereus_FORC_005__.RAST.CDS.1113 or Bacillus_cereus_FORC_005__.RAST.CDS.3551 or Bacillus_cereus_FORC_005__.RAST.CDS.1982 or Bacillus_cereus_FORC_005__.RAST.CDS.3550)

91. Glycyl-L-phenylalanine transport via ABC system (GLYPHEabc)
   ATP [cytosol] + Glycylphenylalanine [extracellular space] + H2O [cytosol] → ADP [cytosol] + Glycylphenylalanine [cytosol] + H+ [cytosol] + phosphate [cytosol]
   Genes: (Bacillus_cereus_FORC_005__.RAST.CDS.1117 or Bacillus_cereus_FORC_005__.RAST.CDS.833 or Bacillus_cereus_FORC_005__.RAST.CDS.219 or Bacillus_cereus_FORC_005__.RAST.CDS.180) or (Bacillus_cereus_FORC_005__.RAST.CDS.1115 or Bacillus_cereus_FORC_005__.RAST.CDS.178 or Bacillus_cereus_FORC_005__.RAST.CDS.742 or Bacillus_cereus_FORC_005__.RAST.CDS.831 or Bacillus_cereus_FORC_005__.RAST.CDS.2193 or Bacillus_cereus_FORC_005__.RAST.CDS.2302 or Bacillus_cereus_FORC_005__.RAST.CDS.217) or (Bacillus_cereus_FORC_005__.RAST.CDS.832 or Bacillus_cereus_FORC_005__.RAST.CDS.1116 or Bacillus_cereus_FORC_005__.RAST.CDS.179 or Bacillus_cereus_FORC_005__.RAST.CDS.218) or (Bacillus_cereus_FORC_005__.RAST.CDS.215 or Bacillus_cereus_FORC_005__.RAST.CDS.829 or Bacillus_cereus_FORC_005__.RAST.CDS.181 or Bacillus_cereus_FORC_005__.RAST.CDS.1119 or Bacillus_cereus_FORC_005__.RAST.CDS.2822 or Bacillus_cereus_FORC_005__.RAST.CDS.780 or Bacillus_cereus_FORC_005__.RAST.CDS.2857 or Bacillus_cereus_FORC_005__.RAST.CDS.3549 or Bacillus_cereus_FORC_005__.RAST.CDS.186 or Bacillus_cereus_FORC_005__.RAST.CDS.187 or Bacillus_cereus_FORC_005__.RAST.CDS.1815 or Bacillus_cereus_FORC_005__.RAST.CDS.3550 or Bacillus_cereus_FORC_005__.RAST.CDS.3551 or Bacillus_cereus_FORC_005__.RAST.CDS.1113 or Bacillus_cereus_FORC_005__.RAST.CDS.1982)

92. Glycyl-L-proline transport via ABC system (GLYPROabc)
   ATP [cytosol] + Glycylproline [extracellular space] + H2O [cytosol] → ADP [cytosol] + Glycylproline [cytosol] + H+ [cytosol] + phosphate [cytosol]
   Genes: (Bacillus_cereus_FORC_005__.RAST.CDS.1117 or Bacillus_cereus_FORC_005__.RAST.CDS.219 or Bacillus_cereus_FORC_005__.RAST.CDS.180 or Bacillus_cereus_FORC_005__.RAST.CDS.833) or (Bacillus_cereus_FORC_005__.RAST.CDS.2302 or Bacillus_cereus_FORC_005__.RAST.CDS.217 or Bacillus_cereus_FORC_005__.RAST.CDS.2193 or Bacillus_cereus_FORC_005__.RAST.CDS.831 or Bacillus_cereus_FORC_005__.RAST.CDS.178 or Bacillus_cereus_FORC_005__.RAST.CDS.1115 or Bacillus_cereus_FORC_005__.RAST.CDS.742) or (Bacillus_cereus_FORC_005__.RAST.CDS.832 or Bacillus_cereus_FORC_005__.RAST.CDS.1116 or Bacillus_cereus_FORC_005__.RAST.CDS.179 or Bacillus_cereus_FORC_005__.RAST.CDS.218) or (Bacillus_cereus_FORC_005__.RAST.CDS.1113 or Bacillus_cereus_FORC_005__.RAST.CDS.3551 or Bacillus_cereus_FORC_005__.RAST.CDS.1982 or Bacillus_cereus_FORC_005__.RAST.CDS.3550 or Bacillus_cereus_FORC_005__.RAST.CDS.2822 or Bacillus_cereus_FORC_005__.RAST.CDS.1119 or Bacillus_cereus_FORC_005__.RAST.CDS.215 or Bacillus_cereus_FORC_005__.RAST.CDS.829 or Bacillus_cereus_FORC_005__.RAST.CDS.181 or Bacillus_cereus_FORC_005__.RAST.CDS.187 or Bacillus_cereus_FORC_005__.RAST.CDS.1815 or Bacillus_cereus_FORC_005__.RAST.CDS.780 or Bacillus_cereus_FORC_005__.RAST.CDS.2857 or Bacillus_cereus_FORC_005__.RAST.CDS.3549 or Bacillus_cereus_FORC_005__.RAST.CDS.186)

93. Glycyl-L-tyrosine transport via ABC system (GLYTYRabc)
   ATP [cytosol] + Glycyl-L-tyrosine [extracellular space] + H2O [cytosol] → ADP [cytosol] + Glycyl-L-tyrosine [cytosol] + H+ [cytosol] + phosphate [cytosol]
   Genes: (Bacillus_cereus_FORC_005__.RAST.CDS.833 or Bacillus_cereus_FORC_005__.RAST.CDS.180 or Bacillus_cereus_FORC_005__.RAST.CDS.219 or Bacillus_cereus_FORC_005__.RAST.CDS.1117) or (Bacillus_cereus_FORC_005__.RAST.CDS.178 or Bacillus_cereus_FORC_005__.RAST.CDS.1115 or Bacillus_cereus_FORC_005__.RAST.CDS.742 or Bacillus_cereus_FORC_005__.RAST.CDS.831 or Bacillus_cereus_FORC_005__.RAST.CDS.2193 or Bacillus_cereus_FORC_005__.RAST.CDS.2302 or Bacillus_cereus_FORC_005__.RAST.CDS.217) or (Bacillus_cereus_FORC_005__.RAST.CDS.1116 or Bacillus_cereus_FORC_005__.RAST.CDS.832 or Bacillus_cereus_FORC_005__.RAST.CDS.218 or Bacillus_cereus_FORC_005__.RAST.CDS.179) or (Bacillus_cereus_FORC_005__.RAST.CDS.215 or Bacillus_cereus_FORC_005__.RAST.CDS.181 or Bacillus_cereus_FORC_005__.RAST.CDS.829 or Bacillus_cereus_FORC_005__.RAST.CDS.2822 or Bacillus_cereus_FORC_005__.RAST.CDS.1119 or Bacillus_cereus_FORC_005__.RAST.CDS.780 or Bacillus_cereus_FORC_005__.RAST.CDS.186 or Bacillus_cereus_FORC_005__.RAST.CDS.3549 or Bacillus_cereus_FORC_005__.RAST.CDS.2857 or Bacillus_cereus_FORC_005__.RAST.CDS.187 or Bacillus_cereus_FORC_005__.RAST.CDS.1815 or Bacillus_cereus_FORC_005__.RAST.CDS.3550 or Bacillus_cereus_FORC_005__.RAST.CDS.3551 or Bacillus_cereus_FORC_005__.RAST.CDS.1113 or Bacillus_cereus_FORC_005__.RAST.CDS.1982)

94. Glycine Reversible Transport via Proton Symport (GLYt2r)
   Glycine [extracellular space] + H+ [extracellular space] ⇌ Glycine [cytosol] + H+ [cytosol]
   Genes: Bacillus_cereus_FORC_005__.RAST.CDS.634

95. H2O Transport via Diffusion (H2Ot)
   H2O [extracellular space] ⇌ H2O [cytosol]

96. h2s transport (diffusion) (H2St)
   Hydrogen sulfide [extracellular space] ⇌ Hydrogen sulfide [cytosol]

97. Heme transport via ABC system (HEMEti), EC 3.6.3.41
   ATP [cytosol] + H2O [cytosol] + Protoheme [extracellular space] → ADP [cytosol] + H+ [cytosol] + Protoheme [cytosol] + phosphate [cytosol]

98. hexanesulfonate transport via ABC system (HEXSabc)
   ATP [cytosol] + H2O [cytosol] + hexanesulfonate [extracellular space] → ADP [cytosol] + H+ [cytosol] + hexanesulfonate [cytosol] + phosphate [cytosol]
   Genes: Bacillus_cereus_FORC_005__.RAST.CDS.2894 and Bacillus_cereus_FORC_005__.RAST.CDS.2895 and Bacillus_cereus_FORC_005__.RAST.CDS.2896

99. Mercury (Hg+2) ABC transporter (HG2abc)
   ATP [cytosol] + H2O [cytosol] + Hg2+ [cytosol] → ADP [cytosol] + H+ [cytosol] + Hg2+ [extracellular space] + phosphate [cytosol]
   Genes: Bacillus_cereus_FORC_005__.RAST.CDS.3696 or Bacillus_cereus_FORC_005__.RAST.CDS.414

100. L-histidine reversible transport via proton symport (HISt2r)
   H+ [extracellular space] + L-histidine [extracellular space] ⇌ H+ [cytosol] + L-histidine [cytosol]

101. Hypoxanthine Transport (HYXNt)
   Hypoxanthine [extracellular space] ⇌ Hypoxanthine [cytosol]
   Genes: Bacillus_cereus_FORC_005__.RAST.CDS.689 or Bacillus_cereus_FORC_005__.RAST.CDS.635

102. L-isoleucine transport via ABC system (ILEabc)
   ATP [cytosol] + H2O [cytosol] + L-isoleucine [extracellular space] → ADP [cytosol] + H+ [cytosol] + L-isoleucine [cytosol] + phosphate [cytosol]
   Genes: Bacillus_cereus_FORC_005__.RAST.CDS.1882 or Bacillus_cereus_FORC_005__.RAST.CDS.1880 or Bacillus_cereus_FORC_005__.RAST.CDS.1884 or Bacillus_cereus_FORC_005__.RAST.CDS.1881 or Bacillus_cereus_FORC_005__.RAST.CDS.1883

103. L-isoleucine reversible transport via proton symport (ILEt2r)
   H+ [extracellular space] + L-isoleucine [extracellular space] ⇌ H+ [cytosol] + L-isoleucine [cytosol]
   Genes: Bacillus_cereus_FORC_005__.RAST.CDS.1864 or Bacillus_cereus_FORC_005__.RAST.CDS.631 or Bacillus_cereus_FORC_005__.RAST.CDS.4516 or Bacillus_cereus_FORC_005__.RAST.CDS.2004 or Bacillus_cereus_FORC_005__.RAST.CDS.743 or Bacillus_cereus_FORC_005__.RAST.CDS.1387

104. Indole-3-pyruvate decarboxylase (INDPYRD), EC 4.1.1.43, 4.1.1.74
   H+ + Indolepyruvate ⇌ CO2 + indol-3-ylacetaldehyde  (cytosol)
   Genes: Bacillus_cereus_FORC_005__.RAST.CDS.2388

105. isethionate transport via ABC system (ISETACabc)
   ATP [cytosol] + H2O [cytosol] + Isethionic acid [extracellular space] → ADP [cytosol] + H+ [cytosol] + Isethionic acid [cytosol] + phosphate [cytosol]
   Genes: Bacillus_cereus_FORC_005__.RAST.CDS.2894 and Bacillus_cereus_FORC_005__.RAST.CDS.2895 and Bacillus_cereus_FORC_005__.RAST.CDS.2896

106. L-cysteate transport via ABC system (LCYSTabc)
   L-cysteate(1-) [extracellular space] + ATP [cytosol] + H2O [cytosol] → L-cysteate(1-) [cytosol] + ADP [cytosol] + H+ [cytosol] + phosphate [cytosol]
   Genes: Bacillus_cereus_FORC_005__.RAST.CDS.2895 and Bacillus_cereus_FORC_005__.RAST.CDS.2894 and Bacillus_cereus_FORC_005__.RAST.CDS.2896

107. L-leucine transport via ABC system (LEUabc)
   ATP [cytosol] + H2O [cytosol] + L-leucine [extracellular space] → ADP [cytosol] + H+ [cytosol] + L-leucine [cytosol] + phosphate [cytosol]
   Genes: Bacillus_cereus_FORC_005__.RAST.CDS.1882 or Bacillus_cereus_FORC_005__.RAST.CDS.1880 or Bacillus_cereus_FORC_005__.RAST.CDS.1884 or Bacillus_cereus_FORC_005__.RAST.CDS.1881 or Bacillus_cereus_FORC_005__.RAST.CDS.1883

108. L-leucine reversible transport via proton symport (LEUt2r)
   H+ [extracellular space] + L-leucine [extracellular space] ⇌ H+ [cytosol] + L-leucine [cytosol]
   Genes: Bacillus_cereus_FORC_005__.RAST.CDS.4516 or Bacillus_cereus_FORC_005__.RAST.CDS.631 or Bacillus_cereus_FORC_005__.RAST.CDS.1864 or Bacillus_cereus_FORC_005__.RAST.CDS.743 or Bacillus_cereus_FORC_005__.RAST.CDS.1387 or Bacillus_cereus_FORC_005__.RAST.CDS.2004

109. L-Lactate Reversible Transport via Proton Symport (L_LACt2r)
   H+ [extracellular space] + L-lactate [extracellular space] ⇌ H+ [cytosol] + L-lactate [cytosol]
   Genes: Bacillus_cereus_FORC_005__.RAST.CDS.557 or Bacillus_cereus_FORC_005__.RAST.CDS.1176 or Bacillus_cereus_FORC_005__.RAST.CDS.5162

110. maltohexaose transport via ABC system (MALTHXabc)
   ATP [cytosol] + H2O [cytosol] + Maltohexaose [extracellular space] → ADP [cytosol] + H+ [cytosol] + Maltohexaose [cytosol] + phosphate [cytosol]
   Genes: Bacillus_cereus_FORC_005__.RAST.CDS.3982 or Bacillus_cereus_FORC_005__.RAST.CDS.3981 or Bacillus_cereus_FORC_005__.RAST.CDS.3986 or Bacillus_cereus_FORC_005__.RAST.CDS.3983

111. Maltotriose transport via ABC system (MALTTRabc), EC 3.6.3
   ATP [cytosol] + H2O [cytosol] + maltotriose [extracellular space] → ADP [cytosol] + H+ [cytosol] + maltotriose [cytosol] + phosphate [cytosol]
   Genes: Bacillus_cereus_FORC_005__.RAST.CDS.3986 and Bacillus_cereus_FORC_005__.RAST.CDS.3983 and Bacillus_cereus_FORC_005__.RAST.CDS.3981 and Bacillus_cereus_FORC_005__.RAST.CDS.3982

112. maltose transport via ABC system (MALTabc), EC 3.6.3.19
   ATP [cytosol] + H2O [cytosol] + Maltose [extracellular space] → ADP [cytosol] + H+ [cytosol] + Maltose [cytosol] + phosphate [cytosol]
   Genes: Bacillus_cereus_FORC_005__.RAST.CDS.3986 or (Bacillus_cereus_FORC_005__.RAST.CDS.3981 and Bacillus_cereus_FORC_005__.RAST.CDS.3983 and Bacillus_cereus_FORC_005__.RAST.CDS.3982)

113. maltose transport via PEP:Pyr PTS (MALTpts)
   Maltose [extracellular space] + Phosphoenolpyruvate [cytosol] → Maltose 6-phosphate [cytosol] + Pyruvate [cytosol]
   Genes: Bacillus_cereus_FORC_005__.RAST.CDS.4020 and Bacillus_cereus_FORC_005__.RAST.CDS.374 and unknown gene and Bacillus_cereus_FORC_005__.RAST.CDS.374

114. D-mannose transport via PEP:Pyr PTS (MANpts)
   D-Mannose [extracellular space] + Phosphoenolpyruvate [cytosol] → D-Mannose 6-phosphate [cytosol] + Pyruvate [cytosol]
   Genes: unknown gene and Bacillus_cereus_FORC_005__.RAST.CDS.4020 and unknown genes

115. L-methionyl-L-alanine transport via ABC system (METALAabc)
   ATP [cytosol] + H2O [cytosol] + L-methionyl-L-alanine [extracellular space] → ADP [cytosol] + H+ [cytosol] + L-methionyl-L-alanine [cytosol] + phosphate [cytosol]
   Genes: (Bacillus_cereus_FORC_005__.RAST.CDS.833 or Bacillus_cereus_FORC_005__.RAST.CDS.219 or Bacillus_cereus_FORC_005__.RAST.CDS.180 or Bacillus_cereus_FORC_005__.RAST.CDS.1117) or (Bacillus_cereus_FORC_005__.RAST.CDS.831 or Bacillus_cereus_FORC_005__.RAST.CDS.1115 or Bacillus_cereus_FORC_005__.RAST.CDS.178 or Bacillus_cereus_FORC_005__.RAST.CDS.742 or Bacillus_cereus_FORC_005__.RAST.CDS.2302 or Bacillus_cereus_FORC_005__.RAST.CDS.217 or Bacillus_cereus_FORC_005__.RAST.CDS.2193) or (Bacillus_cereus_FORC_005__.RAST.CDS.179 or Bacillus_cereus_FORC_005__.RAST.CDS.218 or Bacillus_cereus_FORC_005__.RAST.CDS.1116 or Bacillus_cereus_FORC_005__.RAST.CDS.832) or (Bacillus_cereus_FORC_005__.RAST.CDS.215 or Bacillus_cereus_FORC_005__.RAST.CDS.181 or Bacillus_cereus_FORC_005__.RAST.CDS.829 or Bacillus_cereus_FORC_005__.RAST.CDS.2822 or Bacillus_cereus_FORC_005__.RAST.CDS.1119 or Bacillus_cereus_FORC_005__.RAST.CDS.780 or Bacillus_cereus_FORC_005__.RAST.CDS.3549 or Bacillus_cereus_FORC_005__.RAST.CDS.186 or Bacillus_cereus_FORC_005__.RAST.CDS.2857 or Bacillus_cereus_FORC_005__.RAST.CDS.187 or Bacillus_cereus_FORC_005__.RAST.CDS.1815 or Bacillus_cereus_FORC_005__.RAST.CDS.3550 or Bacillus_cereus_FORC_005__.RAST.CDS.1113 or Bacillus_cereus_FORC_005__.RAST.CDS.3551 or Bacillus_cereus_FORC_005__.RAST.CDS.1982)

116. D-methionine transport via ABC system (METDabc)
   ATP [cytosol] + H2O [cytosol] + D-Methionine [extracellular space] → ADP [cytosol] + H+ [cytosol] + D-Methionine [cytosol] + phosphate [cytosol]
   Genes: (Bacillus_cereus_FORC_005__.RAST.CDS.4948 or Bacillus_cereus_FORC_005__.RAST.CDS.165 or Bacillus_cereus_FORC_005__.RAST.CDS.306) and (Bacillus_cereus_FORC_005__.RAST.CDS.167 or Bacillus_cereus_FORC_005__.RAST.CDS.4947 or Bacillus_cereus_FORC_005__.RAST.CDS.4946 or Bacillus_cereus_FORC_005__.RAST.CDS.307) and unknown gene

117. L-methionine S-oxide transport via ABC system (METSOX1abc)
   ATP [cytosol] + H2O [cytosol] + L-Methionine Sulfoxide [extracellular space] → ADP [cytosol] + H+ [cytosol] + L-Methionine Sulfoxide [cytosol] + phosphate [cytosol]
   Genes: (Bacillus_cereus_FORC_005__.RAST.CDS.4948 or Bacillus_cereus_FORC_005__.RAST.CDS.165 or Bacillus_cereus_FORC_005__.RAST.CDS.306) and unknown gene and (Bacillus_cereus_FORC_005__.RAST.CDS.4946 or Bacillus_cereus_FORC_005__.RAST.CDS.307 or Bacillus_cereus_FORC_005__.RAST.CDS.4947 or Bacillus_cereus_FORC_005__.RAST.CDS.167)

118. L-methionine R-oxide transport via ABC system (METSOX2abc)
   ATP [cytosol] + H2O [cytosol] + L-methionine-R-sulfoxide [extracellular space] → ADP [cytosol] + H+ [cytosol] + L-methionine-R-sulfoxide [cytosol] + phosphate [cytosol]
   Genes: (Bacillus_cereus_FORC_005__.RAST.CDS.4947 or Bacillus_cereus_FORC_005__.RAST.CDS.167 or Bacillus_cereus_FORC_005__.RAST.CDS.4946 or Bacillus_cereus_FORC_005__.RAST.CDS.307) and unknown gene and (Bacillus_cereus_FORC_005__.RAST.CDS.165 or Bacillus_cereus_FORC_005__.RAST.CDS.306 or Bacillus_cereus_FORC_005__.RAST.CDS.4948)

119. L-methionine transport via ABC system (METabc)
   ATP [cytosol] + H2O [cytosol] + L-methionine [extracellular space] → ADP [cytosol] + H+ [cytosol] + L-methionine [cytosol] + phosphate [cytosol]
   Genes: (Bacillus_cereus_FORC_005__.RAST.CDS.165 or Bacillus_cereus_FORC_005__.RAST.CDS.306 or Bacillus_cereus_FORC_005__.RAST.CDS.4948) and (Bacillus_cereus_FORC_005__.RAST.CDS.4946 or Bacillus_cereus_FORC_005__.RAST.CDS.307 or Bacillus_cereus_FORC_005__.RAST.CDS.167 or Bacillus_cereus_FORC_005__.RAST.CDS.4947) and unknown gene

120. Menaquinone Secretion/ Uptake (Menaquinone 8) (MK8t)
   Menaquinone 8 [cytosol] ⇌ Menaquinone 8 [extracellular space]

121. mannitol transport via PEP:Pyr PTS (MNLpts)
   D-Mannitol [extracellular space] + Phosphoenolpyruvate [cytosol] → D-Mannitol 1-phosphate [cytosol] + Pyruvate [cytosol]
   Genes: unknown genes and Bacillus_cereus_FORC_005__.RAST.CDS.4020 and unknown genes

122. manganese transport in via proton symport (MNt2)
   H+ [extracellular space] + Mn2+ [extracellular space] → H+ [cytosol] + Mn2+ [cytosol]
   Genes: Bacillus_cereus_FORC_005__.RAST.CDS.1820

123. molybdate transport via ABC system (MOBDabc), EC 3.6.3.29
   ATP [cytosol] + H2O [cytosol] + Molybdate [extracellular space] → ADP [cytosol] + H+ [cytosol] + Molybdate [cytosol] + phosphate [cytosol]
   Genes: Bacillus_cereus_FORC_005__.RAST.CDS.193

124. MOPS transport via ABC system (MOPSabc)
   ATP [cytosol] + H2O [cytosol] + 3-(n-Morpholino)Propanesulfonic Acid [extracellular space] → ADP [cytosol] + H+ [cytosol] + 3-(n-Morpholino)Propanesulfonic Acid [cytosol] + phosphate [cytosol]
   Genes: Bacillus_cereus_FORC_005__.RAST.CDS.2896 and Bacillus_cereus_FORC_005__.RAST.CDS.2895 and Bacillus_cereus_FORC_005__.RAST.CDS.2894

125. Menaquinone 7 secretion (MQN7te)
   Menaquinone 7 [cytosol] → Menaquinone 7 [extracellular space]

126. methanesulfonate transport via ABC system (periplasm) (MSO3abc)
   ATP [cytosol] + H2O [cytosol] + methanesulfonate [extracellular space] → ADP [cytosol] + H+ [cytosol] + methanesulfonate [cytosol] + phosphate [cytosol]
   Genes: Bacillus_cereus_FORC_005__.RAST.CDS.2896 and Bacillus_cereus_FORC_005__.RAST.CDS.2895 and Bacillus_cereus_FORC_005__.RAST.CDS.2894

127. Sodium Proton Antiporter (H:Na Is 1:1) (NAt3_1)
   H+ [extracellular space] + Sodium [cytosol] ⇌ H+ [cytosol] + Sodium [extracellular space]
   Genes: (Bacillus_cereus_FORC_005__.RAST.CDS.4710 or Bacillus_cereus_FORC_005__.RAST.CDS.759 or Bacillus_cereus_FORC_005__.RAST.CDS.5009) or Bacillus_cereus_FORC_005__.RAST.CDS.642 or (Bacillus_cereus_FORC_005__.RAST.CDS.642 and Bacillus_cereus_FORC_005__.RAST.CDS.335)

128. Transport of Ammonium ion (NH4tb), EC 3.2.1.18
   Ammonium [extracellular space] ⇌ Ammonium [cytosol]

129. nitrite transport in via proton symport, reversible (NO2t2r)
   H+ [extracellular space] + Nitrite [extracellular space] ⇌ H+ [cytosol] + Nitrite [cytosol]
   Genes: Bacillus_cereus_FORC_005__.RAST.CDS.2095 or Bacillus_cereus_FORC_005__.RAST.CDS.1254

130. nitrate transport in via proton symport (NO3t2)
   H+ [extracellular space] + Nitrate [extracellular space] → H+ [cytosol] + Nitrate [cytosol]
   Genes: Bacillus_cereus_FORC_005__.RAST.CDS.2095

131. O2 transport in via diffusion (O2t5i)
   O2 [extracellular space] → O2 [cytosol]

132. Octadecanoate transport via proton symport (OCDCAt2)
   H+ [extracellular space] + octadecanoate (n-C18:0) [extracellular space] → H+ [cytosol] + octadecanoate (n-C18:0) [cytosol]

133. Orotate Transporter (OROte)
   H+ [extracellular space] + Orotate [extracellular space] → H+ [cytosol] + Orotate [cytosol]

134. Oxalate secretion by diffusion (OXAte)
   oxalate(2-) [cytosol] → oxalate(2-) [extracellular space]

135. Lead (Pb+2) ABC transporter (PBt)
   ATP [cytosol] + H2O [cytosol] + Lead [cytosol] → ADP [cytosol] + H+ [cytosol] + Lead [extracellular space] + phosphate [cytosol]
   Genes: Bacillus_cereus_FORC_005__.RAST.CDS.414 or Bacillus_cereus_FORC_005__.RAST.CDS.3696

136. L-phenylalanine reversible transport via proton symport (PHEt2r)
   H+ [extracellular space] + L-phenylalanine [extracellular space] ⇌ H+ [cytosol] + L-phenylalanine [cytosol]

137. phosphate transport via ABC system (PIabc), EC 3.6.3.27
   ATP [cytosol] + H2O [cytosol] + phosphate [extracellular space] → ADP [cytosol] + H+ [cytosol] + 2 phosphate [cytosol]
   Genes: Bacillus_cereus_FORC_005__.RAST.CDS.4245 and (Bacillus_cereus_FORC_005__.RAST.CDS.661 or Bacillus_cereus_FORC_005__.RAST.CDS.4246) and (Bacillus_cereus_FORC_005__.RAST.CDS.4247 or Bacillus_cereus_FORC_005__.RAST.CDS.660) and (Bacillus_cereus_FORC_005__.RAST.CDS.659 or Bacillus_cereus_FORC_005__.RAST.CDS.4248)

138. PIt6b irreversible (PIt6bi)
   H+ [extracellular space] + phosphate [extracellular space] → H+ [cytosol] + phosphate [cytosol]
   Genes: Bacillus_cereus_FORC_005__.RAST.CDS.1398

139. PIt7ir
   3 Sodium [extracellular space] + phosphate [extracellular space] → 3 Sodium [cytosol] + phosphate [cytosol]
   Genes: Bacillus_cereus_FORC_005__.RAST.CDS.726

140. Pantothenate sodium symporter (PNTOt4)
   Sodium [extracellular space] + (R)-Pantothenate [extracellular space] → Sodium [cytosol] + (R)-Pantothenate [cytosol]
   Genes: Bacillus_cereus_FORC_005__.RAST.CDS.3515

141. Diphosphate export via proton symport (PPIt2e)
   H+ [cytosol] + Diphosphate [cytosol] → H+ [extracellular space] + Diphosphate [extracellular space]
   Genes: Bacillus_cereus_FORC_005__.RAST.CDS.1398

142. Transport of Proline via Pat4 (PROPAT4te)
   L-proline [extracellular space] ⇌ L-proline [cytosol]
   Genes: Bacillus_cereus_FORC_005__.RAST.CDS.2987

143. L proline transport in via proton symport (PROt2)
   H+ [extracellular space] + L-proline [extracellular space] → H+ [cytosol] + L-proline [cytosol]
   Genes: Bacillus_cereus_FORC_005__.RAST.CDS.2987

144. Na+/Proline-L Symporter (PROt4)
   Sodium [extracellular space] + L-proline [extracellular space] → Sodium [cytosol] + L-proline [cytosol]
   Genes: Bacillus_cereus_FORC_005__.RAST.CDS.1165

145. Putrescine-ABC transport (PTRCabc), EC 3.6.3.31
   ATP [cytosol] + H2O [cytosol] + Putrescine [extracellular space] → ADP [cytosol] + H+ [cytosol] + phosphate [cytosol] + Putrescine [cytosol]
   Genes: Bacillus_cereus_FORC_005__.RAST.CDS.1235 and unknown genes and Bacillus_cereus_FORC_005__.RAST.CDS.1232 and Bacillus_cereus_FORC_005__.RAST.CDS.1234 and Bacillus_cereus_FORC_005__.RAST.CDS.1233 and unknown gene

146. riboflavin transport in via proton symport reversible (RIBFLVt2r)
   H+ [extracellular space] + Riboflavin [extracellular space] ⇌ H+ [cytosol] + Riboflavin [cytosol]
   Genes: Bacillus_cereus_FORC_005__.RAST.CDS.1426

147. salicin transport via PEP:Pyr PTS (SALCpts)
   Phosphoenolpyruvate [cytosol] + Salicin [extracellular space] → Pyruvate [cytosol] + Salicin 6-phosphate [cytosol]
   Genes: unknown genes and Bacillus_cereus_FORC_005__.RAST.CDS.4020

148. D sorbitol transport via PEPPyr PTS (SBTpts)
   Phosphoenolpyruvate [cytosol] + D-glucitol [extracellular space] → Pyruvate [cytosol] + D-Sorbitol 6-phosphate [cytosol]
   Genes: unknown genes and Bacillus_cereus_FORC_005__.RAST.CDS.4020

149. L-serine reversible transport via proton symport (SERt2r)
   H+ [extracellular space] + L-serine [extracellular space] ⇌ H+ [cytosol] + L-serine [cytosol]
   Genes: Bacillus_cereus_FORC_005__.RAST.CDS.634 or Bacillus_cereus_FORC_005__.RAST.CDS.3339

150. sulfate transport in via proton symport (SO4t2)
   H+ [extracellular space] + sulfate [extracellular space] ⇌ H+ [cytosol] + sulfate [cytosol]
   Genes: Bacillus_cereus_FORC_005__.RAST.CDS.814 or Bacillus_cereus_FORC_005__.RAST.CDS.598

151. spermidine transport via ABC system (SPMDabc), EC 3.6.3.31
   ATP [cytosol] + H2O [cytosol] + Spermidine [extracellular space] → ADP [cytosol] + H+ [cytosol] + phosphate [cytosol] + Spermidine [cytosol]
   Genes: unknown gene and Bacillus_cereus_FORC_005__.RAST.CDS.1235 and unknown gene and Bacillus_cereus_FORC_005__.RAST.CDS.1233 and unknown gene and Bacillus_cereus_FORC_005__.RAST.CDS.1234 and Bacillus_cereus_FORC_005__.RAST.CDS.1232

152. succinate transport via proton symport (SUCCt2r)
   H+ [extracellular space] + Succinate [extracellular space] ⇌ H+ [cytosol] + Succinate [cytosol]

153. sucrose transport via PEP:Pyr PTS (SUCpts), EC 2.7.1.69
   Phosphoenolpyruvate [cytosol] + Sucrose [extracellular space] → Pyruvate [cytosol] + Sucrose 6-phosphate [cytosol]
   Genes: unknown gene and Bacillus_cereus_FORC_005__.RAST.CDS.4020 and Bacillus_cereus_FORC_005__.RAST.CDS.695 and Bacillus_cereus_FORC_005__.RAST.CDS.695

154. sulfoacetate transport via ABC system (SULFACabc)
   ATP [cytosol] + H2O [cytosol] + sulfoacetate [extracellular space] → ADP [cytosol] + H+ [cytosol] + phosphate [cytosol] + sulfoacetate [cytosol]
   Genes: Bacillus_cereus_FORC_005__.RAST.CDS.2896 and Bacillus_cereus_FORC_005__.RAST.CDS.2894 and Bacillus_cereus_FORC_005__.RAST.CDS.2895

155. sulfate transport via ABC system (SULabc), EC 3.6.3.25
   ATP [cytosol] + H2O [cytosol] + sulfate [extracellular space] → ADP [cytosol] + H+ [cytosol] + phosphate [cytosol] + sulfate [cytosol]
   Genes: Bacillus_cereus_FORC_005__.RAST.CDS.1007 and Bacillus_cereus_FORC_005__.RAST.CDS.1008 and Bacillus_cereus_FORC_005__.RAST.CDS.1006 and Bacillus_cereus_FORC_005__.RAST.CDS.1009

156. taurine transport via ABC system (TAURabc), EC 3.6.3.36
   ATP [cytosol] + H2O [cytosol] + Taurine [extracellular space] → ADP [cytosol] + H+ [cytosol] + phosphate [cytosol] + Taurine [cytosol]
   Genes: Bacillus_cereus_FORC_005__.RAST.CDS.2895 and Bacillus_cereus_FORC_005__.RAST.CDS.2894 and Bacillus_cereus_FORC_005__.RAST.CDS.2896

157. thiamine transport via ABC system (THMabc)
   ATP [cytosol] + H2O [cytosol] + Thiamin [extracellular space] → ADP [cytosol] + H+ [cytosol] + phosphate [cytosol] + Thiamin [cytosol]

158. L-threonine reversible transport via proton symport (THRt2r)
   H+ [extracellular space] + L-threonine [extracellular space] ⇌ H+ [cytosol] + L-threonine [cytosol]

159. trehalose transport via PEP:Pyr PTS (TREpts), EC 2.7.1.69
   Phosphoenolpyruvate [cytosol] + Trehalose [extracellular space] → Pyruvate [cytosol] + alpha,alpha-Trehalose 6-phosphate [cytosol]
   Genes: unknown gene and Bacillus_cereus_FORC_005__.RAST.CDS.576 and Bacillus_cereus_FORC_005__.RAST.CDS.4020 and Bacillus_cereus_FORC_005__.RAST.CDS.576

160. L-tryptophan reversible transport via proton symport (TRPt2r)
   H+ [extracellular space] + L-tryptophan [extracellular space] ⇌ H+ [cytosol] + L-tryptophan [cytosol]

161. thiosulfate transport via ABC system (TSULabc), EC 3.6.3.25
   ATP [cytosol] + H2O [cytosol] + thiosulfate(2-) [extracellular space] → ADP [cytosol] + H+ [cytosol] + phosphate [cytosol] + thiosulfate(2-) [cytosol]
   Genes: Bacillus_cereus_FORC_005__.RAST.CDS.1006 or Bacillus_cereus_FORC_005__.RAST.CDS.1009

162. L-tyrosine reversible transport via proton symport (TYRt2r)
   H+ [extracellular space] + L-tyrosine [extracellular space] ⇌ H+ [cytosol] + L-tyrosine [cytosol]

163. uracil transport in via proton symport (URAt2)
   H+ [extracellular space] + uracil [extracellular space] → H+ [cytosol] + uracil [cytosol]
   Genes: Bacillus_cereus_FORC_005__.RAST.CDS.3856

164. L-valine transport via ABC system (VALabc)
   ATP [cytosol] + H2O [cytosol] + L-valine [extracellular space] → ADP [cytosol] + H+ [cytosol] + phosphate [cytosol] + L-valine [cytosol]
   Genes: Bacillus_cereus_FORC_005__.RAST.CDS.1882 or Bacillus_cereus_FORC_005__.RAST.CDS.1880 or Bacillus_cereus_FORC_005__.RAST.CDS.1884 or Bacillus_cereus_FORC_005__.RAST.CDS.1881 or Bacillus_cereus_FORC_005__.RAST.CDS.1883

165. L-valine reversible transport via proton symport (VALt2r)
   H+ [extracellular space] + L-valine [extracellular space] ⇌ H+ [cytosol] + L-valine [cytosol]
   Genes: Bacillus_cereus_FORC_005__.RAST.CDS.2004 or Bacillus_cereus_FORC_005__.RAST.CDS.1387 or Bacillus_cereus_FORC_005__.RAST.CDS.743 or Bacillus_cereus_FORC_005__.RAST.CDS.1864 or Bacillus_cereus_FORC_005__.RAST.CDS.631 or Bacillus_cereus_FORC_005__.RAST.CDS.4516

166. xanthine transport in via proton symport (XANt2)
   H+ [extracellular space] + Xanthine [extracellular space] → H+ [cytosol] + Xanthine [cytosol]
   Genes: Bacillus_cereus_FORC_005__.RAST.CDS.1519 or Bacillus_cereus_FORC_005__.RAST.CDS.4467 or Bacillus_cereus_FORC_005__.RAST.CDS.5337

167. Major Facilitator (Mfs) Tcdb:2.A.18.6.3 (r1144)
   L-glutamate [extracellular space] + Sodium [extracellular space] → L-glutamate [cytosol] + Sodium [cytosol]
   Genes: Bacillus_cereus_FORC_005__.RAST.CDS.1334 or Bacillus_cereus_FORC_005__.RAST.CDS.5148

168. Major Facilitator(MFS) TCDB:2.A.1.14.6 (r2137)
   Chloride [extracellular space] ⇌ Chloride [cytosol]
   Genes: Bacillus_cereus_FORC_005__.RAST.CDS.5349

169. Copper transport via ABC system (Cuabc), EC 3.6.3.4
   ATP [cytosol] + Cu2+ [extracellular space] + H2O [cytosol] → ADP [cytosol] + Cu2+ [cytosol] + H+ [cytosol] + phosphate [cytosol]
   Genes: Bacillus_cereus_FORC_005__.RAST.CDS.414 or Bacillus_cereus_FORC_005__.RAST.CDS.3696

170. Copper export via ATPase (Cut1), EC 3.6.3, 3.6.3.4
   ATP [cytosol] + Cu2+ [cytosol] + H2O [cytosol] → ADP [cytosol] + Cu2+ [extracellular space] + H+ [cytosol] + phosphate [cytosol]
   Genes: Bacillus_cereus_FORC_005__.RAST.CDS.414 or Bacillus_cereus_FORC_005__.RAST.CDS.3696

171. L-lysine reversible transport via proton symport (LYSt2r)
   H+ [extracellular space] + L-lysine [extracellular space] ⇌ H+ [cytosol] + L-lysine [cytosol]
   Genes: Bacillus_cereus_FORC_005__.RAST.CDS.3045

172. L-lysine transport out via proton antiport (cytoplasm to extracellular) (LYSt3)
   H+ [extracellular space] + L-lysine [cytosol] → H+ [cytosol] + L-lysine [extracellular space]
   Genes: Bacillus_cereus_FORC_005__.RAST.CDS.1940 or Bacillus_cereus_FORC_005__.RAST.CDS.1556 or Bacillus_cereus_FORC_005__.RAST.CDS.2350

173. magnesium transport via ABC system (MG2abc), EC 3.6.3.2
   ATP [cytosol] + H2O [cytosol] + magnesium [extracellular space] → ADP [cytosol] + H+ [cytosol] + magnesium [cytosol] + phosphate [cytosol]

174. magnesium transport in/out via permease (no H+) (MGt5)
   magnesium [cytosol] ⇌ magnesium [extracellular space]
   Genes: Bacillus_cereus_FORC_005__.RAST.CDS.1991 or Bacillus_cereus_FORC_005__.RAST.CDS.4058 or Bacillus_cereus_FORC_005__.RAST.CDS.3130

175. D-ribose transport out via ABC system (RIBABCte)
   ATP [cytosol] + H2O [cytosol] + D-ribose [cytosol] → ADP [cytosol] + H+ [cytosol] + phosphate [cytosol] + D-ribose [extracellular space]
   Genes: Bacillus_cereus_FORC_005__.RAST.CDS.607 and Bacillus_cereus_FORC_005__.RAST.CDS.608 and Bacillus_cereus_FORC_005__.RAST.CDS.609 and Bacillus_cereus_FORC_005__.RAST.CDS.606

176. D-ribose transport via ABC system (RIBabc), EC 3.6.3.17
   ATP [cytosol] + H2O [cytosol] + D-ribose [extracellular space] → ADP [cytosol] + H+ [cytosol] + phosphate [cytosol] + D-ribose [cytosol]
   Genes: Bacillus_cereus_FORC_005__.RAST.CDS.606 and Bacillus_cereus_FORC_005__.RAST.CDS.608 and Bacillus_cereus_FORC_005__.RAST.CDS.607 and Bacillus_cereus_FORC_005__.RAST.CDS.609